# Styrene degradation - Staphylococcus casei
KEGG pathway scaq00643
Organism: Staphylococcus casei (Prokaryotes > Bacteria > Bacilli > Staphylococcus)
The steps and any description are KEGG's general ones. This genome's genes are matched to them by orthology.
Class: Metabolism > Xenobiotics biodegradation and metabolism

[Reactions]
Lactoyl-CoA => (S)-Lactate. Lactoyl-CoA + Acetate <=> (S)-Lactate + Acetyl-CoA (R05508, EC 2.8.3.1). Catalysed by propionate CoA-transferase: QMO72_12860.
3-Vinylcatechol => 2-Hydroxy-6-oxoocta-2,4,7-trienoate. 3-Vinylcatechol + Oxygen <=> 2-Hydroxy-6-oxoocta-2,4,7-trienoate (R05404, EC 1.13.11.2). Catalysed by catechol 2,3-dioxygenase: QMO72_02150, QMO72_08710.
